# Carbohydrate metabolism > starch metabolism > degradation > hydrolysis and phosphorolysis > amylase activities > beta amylase

Organism: Miscanthus sinensis
Source: MapMan bin assignment (PLAZA 5.0)

Genes assigned to this bin (8):
- Misin01G277300
- Misin01G486600
- Misin02G205400
- Misin02G262000
- Misin02G268900
- Misin04G132500
- Misin04G311800
- MisinT552400

Identifier: 3.2.3.3.1.2
Parent bin: Carbohydrate metabolism > starch metabolism > degradation > hydrolysis and phosphorolysis > amylase activities
